A KEGG organism pathway
Organism: Alnus glutinosa (common alder) (Eukaryotes > Plants > Eudicots > Birch family)
Derived from the reference map by orthology, which does not show that the pathway is active here.

## Reaction sequence 1
1. Pyruvate + Thiamin diphosphate => 2-(alpha-Hydroxyethyl)thiamine diphosphate. Pyruvate + Thiamin diphosphate <=> 2-(alpha-Hydroxyethyl)thiamine diphosphate + CO2 (R00014, EC 1.2.4.1). Catalysed by pyruvate dehydrogenase E1 component subunit alpha: 133863732, 133867364; pyruvate dehydrogenase E1 component subunit beta: 133864058, 133868608.
2. 2-(alpha-Hydroxyethyl)thiamine diphosphate + Enzyme N6-(lipoyl)lysine <=> [Dihydrolipoyllysine-residue acetyltransferase] S-acetyldihydrolipoyllysine + Thiamin diphosphate (R03270, EC 1.2.4.1). Catalysed by pyruvate dehydrogenase E1 component subunit alpha: 133863732, 133867364; pyruvate dehydrogenase E1 component subunit beta: 133864058, 133868608.
3. [Dihydrolipoyllysine-residue acetyltransferase] S-acetyldihydrolipoyllysine => Acetyl-CoA + Enzyme N6-(dihydrolipoyl)lysine. Acetyl-CoA + Enzyme N6-(dihydrolipoyl)lysine <=> CoA + [Dihydrolipoyllysine-residue acetyltransferase] S-acetyldihydrolipoyllysine (R02569, EC 2.3.1.12). Catalysed by pyruvate dehydrogenase E2 component (dihydrolipoyllysine-residue acetyltransferase): 133864193, 133865691, 133865961, 133879306.
  Alternative to steps 1-3: Pyruvate => Acetyl-CoA. Pyruvate + CoA + NAD+ <=> Acetyl-CoA + CO2 + NADH + H+ (R00209, EC 1.2.1.104). Catalysed by pyruvate dehydrogenase E1 component subunit alpha: 133863732, 133867364; pyruvate dehydrogenase E1 component subunit beta: 133864058, 133868608; dihydrolipoyl dehydrogenase: 133879952, 133883080; pyruvate dehydrogenase E2 component (dihydrolipoyllysine-residue acetyltransferase): 133864193, 133865691, 133865961, 133879306.
4. Enzyme N6-(dihydrolipoyl)lysine <=> Enzyme N6-(lipoyl)lysine. Enzyme N6-(dihydrolipoyl)lysine + NAD+ <=> Enzyme N6-(lipoyl)lysine + NADH + H+ (R07618, EC 1.8.1.4). Catalysed by dihydrolipoyl dehydrogenase: 133879952, 133883080.

## Reaction sequence 2
1. Octanoyl-[acp] => [Lipoyl-carrier protein E2]-N6-octanoyl-L-lysine. Octanoyl-[acp] + Lipoyl-carrier protein E2 <=> [Lipoyl-carrier protein E2]-N6-octanoyl-L-lysine + Acyl-carrier protein (R12427, EC 2.3.1.181). Catalysed by lipoyl(octanoyl) transferase: 133867236.
2. [Lipoyl-carrier protein E2]-N6-octanoyl-L-lysine => Enzyme N6-(dihydrolipoyl)lysine. [Lipoyl-carrier protein E2]-N6-octanoyl-L-lysine + [Fe-S] cluster scaffold protein carrying a [4Fe-4S]2+ cluster + 2 S-Adenosyl-L-methionine + 2 Reduced [2Fe-2S] ferredoxin + 8 H+ <=> Enzyme N6-(dihydrolipoyl)lysine + [Fe-S] cluster scaffold protein + 2 Hydrogen sulfide + 4 Fe2+ + 2 L-Methionine + 2 5'-Deoxyadenosine + 2 Oxidized [2Fe-2S] ferredoxin (R12423, EC 2.8.1.8). Catalysed by lipoyl synthase: 133861106, 133869778.
3. From the substrate of step 1: Octanoyl-[acp] => [Glycine cleavage system H]-N6-octanoyl-L-lysine. Octanoyl-[acp] + Glycine cleavage system H <=> [Glycine cleavage system H]-N6-octanoyl-L-lysine + Acyl-carrier protein (R12428, EC 2.3.1.181). Catalysed by lipoyl(octanoyl) transferase: 133867236; lipoyl(octanoyl) transferase 2: 133877086, 133877124.
4. [Glycine cleavage system H]-N6-octanoyl-L-lysine => Dihydrolipoylprotein. [Glycine cleavage system H]-N6-octanoyl-L-lysine + [Fe-S] cluster scaffold protein carrying a [4Fe-4S]2+ cluster + 2 S-Adenosyl-L-methionine + 2 Reduced [2Fe-2S] ferredoxin + 8 H+ <=> Dihydrolipoylprotein + [Fe-S] cluster scaffold protein + 2 Hydrogen sulfide + 4 Fe2+ + 2 L-Methionine + 2 5'-Deoxyadenosine + 2 Oxidized [2Fe-2S] ferredoxin (R12424, EC 2.8.1.8). Catalysed by lipoyl synthase: 133861106, 133869778.

## Reaction sequence 3
1. Glycine + Lipoylprotein <=> [Protein]-S8-aminomethyldihydrolipoyllysine + CO2 (R03425, EC 1.4.4.2). Catalysed by glycine cleavage system P protein (glycine dehydrogenase): 133867269.
2. [Protein]-S8-aminomethyldihydrolipoyllysine + Tetrahydrofolate <=> Dihydrolipoylprotein + 5,10-Methylenetetrahydrofolate + Ammonia (R04125, EC 2.1.2.10). Catalysed by glycine cleavage system T protein (aminomethyltransferase): 133867680.
3. Dihydrolipoylprotein <=> Lipoylprotein. Dihydrolipoylprotein + NAD+ <=> Lipoylprotein + NADH + H+ (R03815, EC 1.8.1.4). Catalysed by dihydrolipoyl dehydrogenase: 133879952, 133883080.
4. From the substrate of step 2: Glycine + Tetrahydrofolate => Ammonia + 5,10-Methylenetetrahydrofolate. Glycine + Tetrahydrofolate + NAD+ <=> 5,10-Methylenetetrahydrofolate + Ammonia + CO2 + NADH + H+ (R01221, EC 1.4.1.27). Catalysed by glycine cleavage system P protein (glycine dehydrogenase): 133867269; dihydrolipoyl dehydrogenase: 133879952, 133883080; glycine cleavage system T protein (aminomethyltransferase): 133867680; glycine cleavage system H protein: 133854624, 133857795, 133867624.

## Further reactions
  Links Enzyme N6-(dihydrolipoyl)lysine + 2-Methylpropanoyl-CoA and [Dihydrolipoyllysine-residue (2-methylpropanoyl)transferase] S-(2-methylpropanoyl)dihydrolipoyllysine. 2-Methylpropanoyl-CoA + Enzyme N6-(dihydrolipoyl)lysine <=> CoA + [Dihydrolipoyllysine-residue (2-methylpropanoyl)transferase] S-(2-methylpropanoyl)dihydrolipoyllysine (R02662, EC 2.3.1.168). Catalysed by 2-oxoisovalerate dehydrogenase E2 component (dihydrolipoyl transacylase): 133880747.
  Links Enzyme N6-(dihydrolipoyl)lysine + (S)-2-Methylbutanoyl-CoA and [Dihydrolipoyllysine-residue (2-methylpropanoyl)transferase] S-(2-methylbutanoyl)dihydrolipoyllysine. (S)-2-Methylbutanoyl-CoA + Enzyme N6-(dihydrolipoyl)lysine <=> CoA + [Dihydrolipoyllysine-residue (2-methylpropanoyl)transferase] S-(2-methylbutanoyl)dihydrolipoyllysine (R03174, EC 2.3.1.168). Catalysed by 2-oxoisovalerate dehydrogenase E2 component (dihydrolipoyl transacylase): 133880747.
  Links Enzyme N6-(dihydrolipoyl)lysine + 3-Methylbutanoyl-CoA and [Dihydrolipoyllysine-residue (2-methylpropanoyl)transferase] S-(3-methylbutanoyl)dihydrolipoyllysine. 3-Methylbutanoyl-CoA + Enzyme N6-(dihydrolipoyl)lysine <=> CoA + [Dihydrolipoyllysine-residue (2-methylpropanoyl)transferase] S-(3-methylbutanoyl)dihydrolipoyllysine (R04097, EC 2.3.1.168). Catalysed by 2-oxoisovalerate dehydrogenase E2 component (dihydrolipoyl transacylase): 133880747.
  2-Oxoglutarate + Thiamin diphosphate => 3-Carboxy-1-hydroxypropyl-ThPP. 2-Oxoglutarate + Thiamin diphosphate <=> 3-Carboxy-1-hydroxypropyl-ThPP + CO2 (R00621, EC 1.2.4.2). Catalysed by 2-oxoglutarate dehydrogenase E1 component: 133862781.
  3-Carboxy-1-hydroxypropyl-ThPP + Enzyme N6-(lipoyl)lysine <=> [Dihydrolipoyllysine-residue succinyltransferase] S-succinyldihydrolipoyllysine + Thiamin diphosphate (R03316, EC 1.2.4.2). Catalysed by 2-oxoglutarate dehydrogenase E1 component: 133862781.
  Links Thiamin diphosphate + 3-Methyl-2-oxobutanoic acid and 2-Methyl-1-hydroxypropyl-ThPP. 3-Methyl-2-oxobutanoic acid + Thiamin diphosphate <=> 2-Methyl-1-hydroxypropyl-ThPP + CO2 (R07599, EC 1.2.4.4). Catalysed by 2-oxoisovalerate dehydrogenase E1 component subunit alpha: 133858171, 133866969; 2-oxoisovalerate dehydrogenase E1 component subunit beta: 133877254.
  Links 2-Methyl-1-hydroxypropyl-ThPP + Enzyme N6-(lipoyl)lysine and Thiamin diphosphate + [Dihydrolipoyllysine-residue (2-methylpropanoyl)transferase] S-(2-methylpropanoyl)dihydrolipoyllysine. 2-Methyl-1-hydroxypropyl-ThPP + Enzyme N6-(lipoyl)lysine <=> [Dihydrolipoyllysine-residue (2-methylpropanoyl)transferase] S-(2-methylpropanoyl)dihydrolipoyllysine + Thiamin diphosphate (R07600, EC 1.2.4.4). Catalysed by 2-oxoisovalerate dehydrogenase E1 component subunit alpha: 133858171, 133866969; 2-oxoisovalerate dehydrogenase E1 component subunit beta: 133877254.
  Links Thiamin diphosphate + 4-Methyl-2-oxopentanoate and 3-Methyl-1-hydroxybutyl-ThPP. 4-Methyl-2-oxopentanoate + Thiamin diphosphate <=> 3-Methyl-1-hydroxybutyl-ThPP + CO2 (R07601, EC 1.2.4.4). Catalysed by 2-oxoisovalerate dehydrogenase E1 component subunit alpha: 133858171, 133866969; 2-oxoisovalerate dehydrogenase E1 component subunit beta: 133877254.
  Links 3-Methyl-1-hydroxybutyl-ThPP + Enzyme N6-(lipoyl)lysine and Thiamin diphosphate + [Dihydrolipoyllysine-residue (2-methylpropanoyl)transferase] S-(3-methylbutanoyl)dihydrolipoyllysine. 3-Methyl-1-hydroxybutyl-ThPP + Enzyme N6-(lipoyl)lysine <=> [Dihydrolipoyllysine-residue (2-methylpropanoyl)transferase] S-(3-methylbutanoyl)dihydrolipoyllysine + Thiamin diphosphate (R07602, EC 1.2.4.4). Catalysed by 2-oxoisovalerate dehydrogenase E1 component subunit alpha: 133858171, 133866969; 2-oxoisovalerate dehydrogenase E1 component subunit beta: 133877254.
  Links Thiamin diphosphate + (S)-3-Methyl-2-oxopentanoic acid and 2-Methyl-1-hydroxybutyl-ThPP. (S)-3-Methyl-2-oxopentanoic acid + Thiamin diphosphate <=> 2-Methyl-1-hydroxybutyl-ThPP + CO2 (R07603, EC 1.2.4.4). Catalysed by 2-oxoisovalerate dehydrogenase E1 component subunit alpha: 133858171, 133866969; 2-oxoisovalerate dehydrogenase E1 component subunit beta: 133877254.
  Links 2-Methyl-1-hydroxybutyl-ThPP + Enzyme N6-(lipoyl)lysine and Thiamin diphosphate + [Dihydrolipoyllysine-residue (2-methylpropanoyl)transferase] S-(2-methylbutanoyl)dihydrolipoyllysine. 2-Methyl-1-hydroxybutyl-ThPP + Enzyme N6-(lipoyl)lysine <=> [Dihydrolipoyllysine-residue (2-methylpropanoyl)transferase] S-(2-methylbutanoyl)dihydrolipoyllysine + Thiamin diphosphate (R07604, EC 1.2.4.4). Catalysed by 2-oxoisovalerate dehydrogenase E1 component subunit alpha: 133858171, 133866969; 2-oxoisovalerate dehydrogenase E1 component subunit beta: 133877254.
  [Dihydrolipoyllysine-residue succinyltransferase] S-glutaryldihydrolipoyllysine => Enzyme N6-(dihydrolipoyl)lysine + Glutaryl-CoA. Glutaryl-CoA + Enzyme N6-(dihydrolipoyl)lysine <=> CoA + [Dihydrolipoyllysine-residue succinyltransferase] S-glutaryldihydrolipoyllysine (R02571, EC 2.3.1.61). Catalysed by 2-oxoglutarate dehydrogenase E2 component (dihydrolipoamide succinyltransferase): 133861047, 133869443, 133875940.
  [Dihydrolipoyllysine-residue succinyltransferase] S-succinyldihydrolipoyllysine => Succinyl-CoA + Enzyme N6-(dihydrolipoyl)lysine. Succinyl-CoA + Enzyme N6-(dihydrolipoyl)lysine <=> CoA + [Dihydrolipoyllysine-residue succinyltransferase] S-succinyldihydrolipoyllysine (R02570, EC 2.3.1.61). Catalysed by 2-oxoglutarate dehydrogenase E2 component (dihydrolipoamide succinyltransferase): 133861047, 133869443, 133875940.

This pathway is Lipoic acid metabolism - Alnus glutinosa (common alder).
KEGG pathway aglu00785
Class: Metabolism > Metabolism of cofactors and vitamins

## Modules complete in this genome
  Glycine cleavage system (M00621)
  Pyruvate oxidation, pyruvate => acetyl-CoA (M00307)
  Lipoic acid biosynthesis, plants and bacteria, octanoyl-ACP => dihydrolipoyl-E2/H (M00881)
  Lipoic acid biosynthesis, eukaryotes, octanoyl-ACP => dihydrolipoyl-H (M00882)
